PlantSEED subsystem: Pectin metabolism

Organism: Oryza glaberrima. PlantSEED functional roles with their genes and reactions; genes were assigned by protein similarity to curated Arabidopsis enzymes.

Polygalacturonate 4-alpha-galacturonosyltransferase (EC 2.4.1.43)
  genes: LOC127763748 (ORGLA02G0152400), LOC127767276 (ORGLA03G0078400), LOC127770294 (ORGLA04G0216100), ORGLA06G0237700, LOC127782457 (ORGLA08G0094600), LOC127785345 (ORGLA09G0108000), ORGLA09G0136600, LOC127757017 (ORGLA12G0203000)
  UDP => UDPgalacturonate
Pectinesterase (EC 3.1.1.11)
  genes: LOC127767012 (ORGLA01G0108100), ORGLA02G0360400, LOC127770510 (ORGLA04G0181300), ORGLA10G0082000
  H2O + Methylesterified-homogalacturonan <=> H+ + Methanol + 1-4-alpha-D-galacturonosyl

Class: Cell wall

MetaCyc pathways covered: homogalacturonan biosynthesis; xylogalacturonan biosynthesis